# Pinene, camphor and geraniol degradation - Streptomyces durmitorensis
KEGG pathway sdur00907
Organism: Streptomyces durmitorensis (Prokaryotes > Bacteria > Actinomycetota > Streptomyces)
Genes are placed on KEGG's reference pathway by orthology. The organism may not use every step.
Class: Metabolism > Metabolism of terpenoids and polyketides

[Reactions]
3-Hydroxy-3-(4-methylpent-3-en-1-yl)glutaryl-CoA => 7-Methyl-3-oxo-6-octenoyl-CoA. 3-Hydroxy-3-(4-methylpent-3-en-1-yl)glutaryl-CoA <=> 7-Methyl-3-oxo-6-octenoyl-CoA + Acetate (R08090, EC 4.1.3.4). Catalysed by hydroxymethylglutaryl-CoA lyase: M4V62_26995.
7-Methyl-3-oxo-6-octenoyl-CoA => 5-Methylhex-4-enoyl-CoA. 7-Methyl-3-oxo-6-octenoyl-CoA + CoA <=> 5-Methylhex-4-enoyl-CoA + Acetyl-CoA (R08091, EC 2.3.1.16). Catalysed by acetyl-CoA acyltransferase: M4V62_11410, M4V62_29350.
(2E)-5-Methylhexa-2,4-dienoyl-CoA => 3-Hydroxy-5-methylhex-4-enoyl-CoA. (2E)-5-Methylhexa-2,4-dienoyl-CoA + H2O <=> 3-Hydroxy-5-methylhex-4-enoyl-CoA (R08093, EC 4.2.1.17). Catalysed by enoyl-CoA hydratase: M4V62_05190, M4V62_14290; 3-hydroxyacyl-CoA dehydrogenase / enoyl-CoA hydratase / 3-hydroxybutyryl-CoA epimerase: M4V62_07810.
3-Hydroxy-5-methylhex-4-enoyl-CoA => 5-Methyl-3-oxo-4-hexenoyl-CoA. 3-Hydroxy-5-methylhex-4-enoyl-CoA + NAD+ <=> 5-Methyl-3-oxo-4-hexenoyl-CoA + NADH + H+ (R08094, EC 1.1.1.35). Catalysed by 3-hydroxyacyl-CoA dehydrogenase / enoyl-CoA hydratase / 3-hydroxybutyryl-CoA epimerase: M4V62_07810.
5-Methyl-3-oxo-4-hexenoyl-CoA => 3-Methylcrotonyl-CoA. 5-Methyl-3-oxo-4-hexenoyl-CoA + CoA <=> 3-Methylcrotonyl-CoA + Acetyl-CoA (R08095, EC 2.3.1.16). Catalysed by acetyl-CoA acyltransferase: M4V62_11410, M4V62_29350.
cis-2-Methyl-5-isopropylhexa-2,5-dienoyl-CoA => 3-Hydroxy-2,6-dimethyl-5-methylene-heptanoyl-CoA. cis-2-Methyl-5-isopropylhexa-2,5-dienoyl-CoA + H2O <=> 3-Hydroxy-2,6-dimethyl-5-methylene-heptanoyl-CoA (R06411, EC 4.2.1.17). Catalysed by enoyl-CoA hydratase: M4V62_05190, M4V62_14290; 3-hydroxyacyl-CoA dehydrogenase / enoyl-CoA hydratase / 3-hydroxybutyryl-CoA epimerase: M4V62_07810.
trans-2-Methyl-5-isopropylhexa-2,5-dienoyl-CoA => 3-Hydroxy-2,6-dimethyl-5-methylene-heptanoyl-CoA. trans-2-Methyl-5-isopropylhexa-2,5-dienoyl-CoA + H2O <=> 3-Hydroxy-2,6-dimethyl-5-methylene-heptanoyl-CoA (R06412, EC 4.2.1.17). Catalysed by enoyl-CoA hydratase: M4V62_05190, M4V62_14290; 3-hydroxyacyl-CoA dehydrogenase / enoyl-CoA hydratase / 3-hydroxybutyryl-CoA epimerase: M4V62_07810.

[Compounds on the reference map, across all species]
Acetyl-CoA; 2-Methylpropanoyl-CoA; (+)-Camphor; (-)-Camphor; 3-(4-Methylpent-3-en-1-yl)pent-2-enedioyl-CoA; Geranial; Geraniol; Geranoyl-CoA; alpha-Pinene-oxide; 5-Oxo-1,2-campholide; (+)-Bornane-2,5-dione; 3-Methylcrotonyl-CoA; (+)-exo-5-Hydroxycamphor; (Z)-2-Methyl-5-isopropylhexa-2,5-dienal; 3-Hydroxy-3-(4-methylpent-3-en-1-yl)glutaryl-CoA; [(1R)-2,2,3-Trimethyl-5-oxocyclopent-3-enyl]acetyl-CoA; cis-Citral; (R)-(+)-Citronellal; beta-Citronellol; Nerol; alpha-Pinene; Pinocarvone; (S)-(-)-Citronellal; (-)-Citronellol; Myrtenol; Myrtenal; Myrtenic acid; Pinocarveol; trans-2-Methyl-5-isopropylhexa-2,5-dienal; trans-2-Methyl-5-isopropylhexa-2,5-dienoic acid; cis-2-Methyl-5-isopropylhexa-2,5-dienoic acid; trans-2-Methyl-5-isopropylhexa-2,5-dienoyl-CoA; cis-2-Methyl-5-isopropylhexa-2,5-dienoyl-CoA; 3-Hydroxy-2,6-dimethyl-5-methylene-heptanoyl-CoA; 2,6-Dimethyl-5-methylene-3-oxo-heptanoyl-CoA; 3-Isopropylbut-3-enoyl-CoA; 3-Isopropyl-3-butenoic acid; Geranic acid; Citronellate; Citronellyl-CoA; trans-Geranyl-CoA; 7-Methyl-3-oxo-6-octenoyl-CoA; (2E)-5-Methylhexa-2,4-dienoyl-CoA; 3-Hydroxy-5-methylhex-4-enoyl-CoA; 5-Methylhex-4-enoyl-CoA; 5-Methyl-3-oxo-4-hexenoyl-CoA; [(1R)-2,2,3-Trimethyl-5-oxocyclopent-3-enyl]acetate; Bornane-2,6-dione; [(2R)-3,3,4-Trimethyl-6-oxo-3,6-dihydro-1H-pyran-2-yl]acetyl-CoA; (+)-6-exo-Hydroxycamphor; (+)-6-endo-Hydroxycamphor; [(1S)-4-Hydroxy-2,2,3-trimethylcyclopent-3-enyl]acetate; (-)-Bornane-2,5-dione; (-)-5-Oxo-1,2-campholide; (-)-3-exo-Hydroxycamphor

[Related pathways]
Valine, leucine and isoleucine degradation
